Folate biosynthesis - Salipiger sp. CCB-MM3
KEGG pathway yan00790
Organism: Salipiger sp. CCB-MM3 (Prokaryotes > Bacteria > Alphaproteobacteria > Salipiger)
Derived from the reference map by orthology, which does not show that the pathway is active here.
Class: Metabolism > Metabolism of cofactors and vitamins

## Tetrahydrofolate biosynthesis, GTP => THF (module M00126, complete in this genome)
1. GTP => Formamidopyrimidine nucleoside triphosphate. GTP + H2O <=> Formamidopyrimidine nucleoside triphosphate (R00428, EC 3.5.4.16). Catalysed by GTP cyclohydrolase IB: AYJ57_12630.
2. Formamidopyrimidine nucleoside triphosphate => 2,5-Diaminopyrimidine nucleoside triphosphate. Formamidopyrimidine nucleoside triphosphate + H2O <=> 2,5-Diaminopyrimidine nucleoside triphosphate + Formate (R05046, EC 3.5.4.16). Catalysed by GTP cyclohydrolase IB: AYJ57_12630.
3. 2,5-Diaminopyrimidine nucleoside triphosphate <=> 2,5-Diamino-6-(5'-triphosphoryl-3',4'-trihydroxy-2'-oxopentyl)-amino-4-oxopyrimidine (R05048, EC 3.5.4.16). Catalysed by GTP cyclohydrolase IB: AYJ57_12630.
4. 2,5-Diamino-6-(5'-triphosphoryl-3',4'-trihydroxy-2'-oxopentyl)-amino-4-oxopyrimidine => 7,8-Dihydroneopterin 3'-triphosphate. 7,8-Dihydroneopterin 3'-triphosphate + H2O <=> 2,5-Diamino-6-(5'-triphosphoryl-3',4'-trihydroxy-2'-oxopentyl)-amino-4-oxopyrimidine (R04639, EC 3.5.4.16). Catalysed by GTP cyclohydrolase IB: AYJ57_12630.
5. 7,8-Dihydroneopterin 3'-triphosphate => Dihydroneopterin phosphate. Reaction R04638. No gene is listed for this step.
6. Dihydroneopterin phosphate => 7,8-Dihydroneopterin. Reaction R04621. No gene is listed for this step.
* Alternative to steps 5-6: 7,8-Dihydroneopterin 3'-triphosphate => 7,8-Dihydroneopterin. 7,8-Dihydroneopterin 3'-triphosphate + 3 H2O <=> 7,8-Dihydroneopterin + 3 Orthophosphate (R04620, EC 3.1.3.1). Catalysed by alkaline phosphatase: AYJ57_14325.
7. 7,8-Dihydroneopterin => 6-(Hydroxymethyl)-7,8-dihydropterin. 7,8-Dihydroneopterin <=> Glycolaldehyde + 6-(Hydroxymethyl)-7,8-dihydropterin (R03504, EC 4.1.2.25). Catalysed by 7,8-dihydroneopterin aldolase/epimerase/oxygenase: AYJ57_16765.
8. 6-(Hydroxymethyl)-7,8-dihydropterin => 6-Hydroxymethyl-7,8-dihydropterin diphosphate. ATP + 6-(Hydroxymethyl)-7,8-dihydropterin <=> AMP + 6-Hydroxymethyl-7,8-dihydropterin diphosphate (R03503, EC 2.7.6.3). Catalysed by 2-amino-4-hydroxy-6-hydroxymethyldihydropteridine diphosphokinase: AYJ57_08580.
9. From the product of step 7: 6-(Hydroxymethyl)-7,8-dihydropterin => Dihydropteroate. 6-(Hydroxymethyl)-7,8-dihydropterin + 4-Aminobenzoate <=> Dihydropteroate + H2O (R03066, EC 2.5.1.15). Catalysed by dihydropteroate synthase: AYJ57_16760.
10. From the product of step 8: 6-Hydroxymethyl-7,8-dihydropterin diphosphate => Dihydropteroate. 6-Hydroxymethyl-7,8-dihydropterin diphosphate + 4-Aminobenzoate <=> Diphosphate + Dihydropteroate (R03067, EC 2.5.1.15). Catalysed by dihydropteroate synthase: AYJ57_16760.
11. Dihydropteroate => Dihydrofolate. ATP + Dihydropteroate + L-Glutamate <=> ADP + Orthophosphate + Dihydrofolate (R02237, EC 6.3.2.12, 6.3.2.17). Catalysed by dihydrofolate synthase / folylpolyglutamate synthase: AYJ57_06955.
12. Dihydrofolate <=> Tetrahydrofolate. Tetrahydrofolate + NAD+ <=> Dihydrofolate + NADH + H+ (R00936, EC 1.5.1.3). Catalysed by dihydrofolate reductase: AYJ57_05065. Alternatively: Tetrahydrofolate + NADP+ <=> Dihydrofolate + NADPH + H+ (R00939, EC 1.5.1.3). Catalysed by dihydrofolate reductase: AYJ57_05065.

## PreQ1 biosynthesis, GTP => 7-Aminomethyl-7-deazaguanine (module M00988, complete in this genome)
1. GTP => Formamidopyrimidine nucleoside triphosphate. Reaction R00428 (AYJ57_12630), as in step 1 of module M00126.
2. Formamidopyrimidine nucleoside triphosphate => 2,5-Diaminopyrimidine nucleoside triphosphate. Reaction R05046 (AYJ57_12630), as in step 2 of module M00126.
3. 2,5-Diaminopyrimidine nucleoside triphosphate => 2,5-Diamino-6-(5'-triphosphoryl-3',4'-trihydroxy-2'-oxopentyl)-amino-4-oxopyrimidine. Reaction R05048 (AYJ57_12630), as in step 3 of module M00126.
4. 2,5-Diamino-6-(5'-triphosphoryl-3',4'-trihydroxy-2'-oxopentyl)-amino-4-oxopyrimidine => 7,8-Dihydroneopterin 3'-triphosphate. Reaction R04639 (AYJ57_12630), as in step 4 of module M00126.
5. 7,8-Dihydroneopterin 3'-triphosphate => 6-Carboxy-5,6,7,8-tetrahydropterin. 7,8-Dihydroneopterin 3'-triphosphate + H2O <=> 6-Carboxy-5,6,7,8-tetrahydropterin + Acetaldehyde + Triphosphate (R09959, EC 4.1.2.50). Catalysed by 6-pyruvoyltetrahydropterin/6-carboxytetrahydropterin synthase: AYJ57_04710.
6. 6-Carboxy-5,6,7,8-tetrahydropterin => 7-Carboxy-7-carbaguanine. 6-Carboxy-5,6,7,8-tetrahydropterin <=> 7-Carboxy-7-carbaguanine + Ammonia (R10002, EC 4.3.99.3). Catalysed by 7-carboxy-7-deazaguanine synthase: AYJ57_04705.
7. 7-Carboxy-7-carbaguanine => 7-Cyano-7-carbaguanine. 2 ATP + Ammonia + 7-Carboxy-7-carbaguanine <=> 2 AMP + 2 Diphosphate + 7-Cyano-7-carbaguanine (R09978, EC 6.3.4.20). Catalysed by 7-cyano-7-deazaguanine synthase: AYJ57_04715.
8. 7-Cyano-7-carbaguanine => 7-Aminomethyl-7-carbaguanine. 7-Aminomethyl-7-carbaguanine + 2 NADP+ <=> 7-Cyano-7-carbaguanine + 2 NADPH + 2 H+ (R07605, EC 1.7.1.13). Catalysed by 7-cyano-7-deazaguanine reductase: AYJ57_04700.

## Molybdenum cofactor biosynthesis, GTP => molybdenum cofactor (module M00880, partly present)
1. GTP => (8S)-3',8-Cyclo-7,8-dihydroguanosine 5'-triphosphate. Reaction R09394. No gene is listed for this step.
2. (8S)-3',8-Cyclo-7,8-dihydroguanosine 5'-triphosphate => Precursor Z. (8S)-3',8-Cyclo-7,8-dihydroguanosine 5'-triphosphate + H2O <=> Precursor Z + Diphosphate (R11372, EC 4.6.1.17). Catalysed by cyclic pyranopterin monophosphate synthase: moaC (AYJ57_01330).
3. Precursor Z => Molybdopterin. Precursor Z + 2 Thiocarboxy-[sulfur-carrier protein] <=> Molybdopterin + 2 Sulfur-carrier protein (R09395, EC 2.8.1.12). Catalysed by molybdopterin synthase catalytic subunit: AYJ57_08505.
4. Molybdopterin => Adenylated molybdopterin. ATP + Molybdopterin <=> Diphosphate + Adenylated molybdopterin (R09726, EC 2.7.7.75). Catalysed by molybdopterin adenylyltransferase: AYJ57_14260.
5. Adenylated molybdopterin => Molybdoenzyme molybdenum cofactor. Adenylated molybdopterin + Molybdate <=> Molybdoenzyme molybdenum cofactor + AMP + H2O (R09735, EC 2.10.1.1). Catalysed by molybdopterin molybdotransferase: AYJ57_01335, AYJ57_22910.

## Further reactions
* GTP => 2,5-Diamino-6-(5-phospho-D-ribosylamino)pyrimidin-4(3H)-one. GTP + 4 H2O <=> Formate + 2,5-Diamino-6-(5-phospho-D-ribosylamino)pyrimidin-4(3H)-one + 2 Orthophosphate (R00425, EC 3.5.4.25). Catalysed by GTP cyclohydrolase II: AYJ57_04790; 3,4-dihydroxy 2-butanone 4-phosphate synthase / GTP cyclohydrolase II: AYJ57_10525.
* 7,8-Dihydroneopterin 3'-triphosphate => 6-Pyruvoyltetrahydropterin. 7,8-Dihydroneopterin 3'-triphosphate <=> 6-Pyruvoyltetrahydropterin + Triphosphate (R04286, EC 4.2.3.12). Catalysed by 6-pyruvoyltetrahydropterin/6-carboxytetrahydropterin synthase: AYJ57_04710.
* 7,8-Dihydroneopterin => 7,8-Dihydroxanthopterin. 7,8-Dihydroneopterin + Oxygen <=> 7,8-Dihydroxanthopterin + Formate + Glycolaldehyde (R11037, EC 1.13.11.81). Catalysed by 7,8-dihydroneopterin aldolase/epimerase/oxygenase: AYJ57_16765.
* 7,8-Dihydroneopterin <=> 7,8-Dihydromonapterin (R11073, EC 5.1.99.8). Catalysed by 7,8-dihydroneopterin aldolase/epimerase/oxygenase: AYJ57_16765.
* 4-(beta-D-Ribofuranosyl)aniline 5'-phosphate + 6-Hydroxymethyl-7,8-dihydropterin diphosphate => N-[(7,8-Dihydropterin-6-yl)methyl]-4-(beta-D-ribofuranosyl)aniline 5'-phosphate. 6-Hydroxymethyl-7,8-dihydropterin diphosphate + 4-(beta-D-Ribofuranosyl)aniline 5'-phosphate <=> N-[(7,8-Dihydropterin-6-yl)methyl]-4-(beta-D-ribofuranosyl)aniline 5'-phosphate + Diphosphate (R10339, EC 2.5.1.105). Catalysed by 7,8-dihydropterin-6-yl-methyl-4-(beta-D-ribofuranosyl)aminobenzene 5'-phosphate synthase: AYJ57_24030.
* Dihydrofolate <=> Folate. Dihydrofolate + NAD+ <=> Folate + NADH + H+ (R02235, EC 1.5.1.3). Catalysed by dihydrofolate reductase: AYJ57_05065.
* Folate => Tetrahydrofolate. Tetrahydrofolate + 2 NAD+ <=> Folate + 2 NADH + 2 H+ (R00937, EC 1.5.1.3). Catalysed by dihydrofolate reductase: AYJ57_05065.
* Tetrahydrofolate <=> THF-L-glutamate. ATP + Tetrahydrofolate + L-Glutamate <=> ADP + Orthophosphate + THF-L-glutamate (R00942, EC 6.3.2.17). Catalysed by dihydrofolate synthase / folylpolyglutamate synthase: AYJ57_06955.
* Folate => Tetrahydrofolate. Tetrahydrofolate + 2 NADP+ <=> Folate + 2 NADPH + 2 H+ (R00940, EC 1.5.1.3). Catalysed by dihydrofolate reductase: AYJ57_05065.
* Dihydrofolate <=> Folate. Dihydrofolate + NADP+ <=> Folate + NADPH + H+ (R02236, EC 1.5.1.3). Catalysed by dihydrofolate reductase: AYJ57_05065.
* 4a-Hydroxytetrahydrobiopterin => Dihydrobiopterin. 4a-Hydroxytetrahydrobiopterin <=> Dihydrobiopterin + H2O (R04734, EC 4.2.1.96). Catalysed by 4a-hydroxytetrahydrobiopterin dehydratase: AYJ57_09110.
* 7,8-Dihydrobiopterin => Tetrahydrobiopterin. Tetrahydrobiopterin + NADP+ <=> 7,8-Dihydrobiopterin + NADPH + H+ (R11765, EC 1.5.1.3). Catalysed by dihydrofolate reductase: AYJ57_05065.
* Molybdoenzyme molybdenum cofactor => Guanylyl molybdenum cofactor. Molybdoenzyme molybdenum cofactor + GTP <=> Guanylyl molybdenum cofactor + Diphosphate (R11581, EC 2.7.7.77). Catalysed by molybdenum cofactor guanylyltransferase: AYJ57_22920.
* Molybdoenzyme molybdenum cofactor => Cytidylyl molybdenum cofactor. Molybdoenzyme molybdenum cofactor + CTP <=> Cytidylyl molybdenum cofactor + Diphosphate (R11582, EC 2.7.7.76). Catalysed by molybdenum cofactor cytidylyltransferase: AYJ57_02890, AYJ57_02180.
* Chorismate => 4-Amino-4-deoxychorismate. Chorismate + L-Glutamine <=> 4-Amino-4-deoxychorismate + L-Glutamate (R01716, EC 2.6.1.85). Catalysed by para-aminobenzoate synthetase component I: AYJ57_11370.
* 4-Amino-4-deoxychorismate => 4-Aminobenzoate. 4-Amino-4-deoxychorismate <=> 4-Aminobenzoate + Pyruvate (R05553, EC 4.1.3.38). Catalysed by 4-amino-4-deoxychorismate lyase: AYJ57_11375.
* 5,6,7,8-Tetrahydromethanopterin => Tetrahydrosarcinapterin. ATP + 5,6,7,8-Tetrahydromethanopterin + L-Glutamate <=> ADP + Orthophosphate + Tetrahydrosarcinapterin (R09594, EC 6.3.2.33). Catalysed by tetrahydromethanopterin:alpha-L-glutamate ligase: AYJ57_18930.
* THF-polyglutamate <=> THF-polyglutamate. ATP + THF-polyglutamate(n) + L-Glutamate <=> ADP + Orthophosphate + THF-polyglutamate(n+1) (R04241, EC 6.3.2.17). Catalysed by dihydrofolate synthase / folylpolyglutamate synthase: AYJ57_06955.

## Modules complete in this genome
* Tetrahydrofolate biosynthesis, GTP => THF (M00126)
* PreQ1 biosynthesis, GTP => 7-Aminomethyl-7-deazaguanine (M00988)
